L-methionine biosynthesis via de novo pathway in Oryzicola mucosus

Class: Amino-acid biosynthesis. Proteins placed by automatic annotation (unreviewed entries).

Sub-pathway: L-homocysteine from O-succinyl-L-homoserine
Step 1 of 1. Genes: metZ (ICI42_01060, A0A8J6TXC3)
  O-succinyl-L-homoserine + hydrogen sulfide = L-homocysteine + succinate [RHEA:27826]

Sub-pathway: L-homoserine from L-aspartate
Step 1 of 3: aspartate kinase (EC 2.7.2.4). Genes: ICI42_02485 (A0A8J6PL94)
  L-aspartate + ATP = 4-phospho-L-aspartate + ADP [RHEA:23776]
Step 2 of 3: aspartate-semialdehyde dehydrogenase (EC 1.2.1.11). Genes: asd (ICI42_05215, A0A8J6PUH3)
  L-aspartate 4-semialdehyde + phosphate + NADP(+) = 4-phospho-L-aspartate + NADPH + H(+) [RHEA:24284]

Sub-pathway: L-methionine from L-homocysteine (MetH route)
Step 1 of 1: methionine synthase (EC 2.1.1.13). Genes: metH (ICI42_17045, A0A8J6PPY2)
  (6S)-5-methyl-5,6,7,8-tetrahydrofolate + L-homocysteine = (6S)-5,6,7,8-tetrahydrofolate + L-methionine [RHEA:11172]

Sub-pathway: O-acetyl-L-homoserine from L-homoserine
Step 1 of 1: homoserine O-acetyltransferase (EC 2.3.1.31). Genes: metXA (ICI42_21720, A0A8J6PQY3)
  L-homoserine + acetyl-CoA = O-acetyl-L-homoserine + CoA [RHEA:13701]

Not placed at a step:
Other members. Genes: ICI42_21305 (A0A8J6PQU7), ICI42_15910 (A0A8J6U5F6)
